D-gluconate degradation in Anolis carolinensis

Class: Carbohydrate acid metabolism. Proteins placed by automatic annotation (unreviewed entries).

Member: gluconokinase (EC 2.7.1.12). Genes: idnk (G1KA38)
  D-gluconate + ATP = 6-phospho-D-gluconate + ADP + H(+) [RHEA:19433]
